MapMan bin: RNA processing > RNA surveillance > mRNA deadenylation-dependent decay > XRN4-exoribonuclease cofactor (LARP1)
Species: Panicum hallii
Database: MapMan bin assignment (PLAZA 5.0)
Identifier: 16.4.2.4
Parent bin: RNA processing > RNA surveillance > mRNA deadenylation-dependent decay

Genes assigned to this bin (1):
- Pahal.5G420300
